Glutathione metabolism in Aquirufa antheringensis

Class: Sulfur metabolism. Proteins placed by automatic annotation (unreviewed entries).

Member: glutathione gamma-glutamate hydrolase (EC 3.4.19.13); gamma-glutamyltransferase (EC 2.3.2.2). Genes: ggt (EWU20_06840, A0A4V2IVP5)
  glutathione + H2O = L-cysteinylglycine + L-glutamate [RHEA:28807]
  an S-substituted glutathione + H2O = an S-substituted L-cysteinylglycine + L-glutamate [RHEA:59468]
  an N-terminal (5-L-glutamyl)-[peptide] + an alpha-amino acid = 5-L-glutamyl amino acid + an N-terminal L-alpha-aminoacyl-[peptide] [RHEA:23904]
Member: glutathione gamma-glutamate hydrolase (EC 3.4.19.13); gamma-glutamyltransferase (EC 2.3.2.2). Genes: ggt (EWU20_00670, A0A4Q9BGF2)
  an S-substituted glutathione + H2O = an S-substituted L-cysteinylglycine + L-glutamate [RHEA:59468]
  an N-terminal (5-L-glutamyl)-[peptide] + an alpha-amino acid = 5-L-glutamyl amino acid + an N-terminal L-alpha-aminoacyl-[peptide] [RHEA:23904]
  glutathione + H2O = L-cysteinylglycine + L-glutamate [RHEA:28807]
